Organism: Homo sapiens

Predicted complexes listed under this subunit:
HS6ST1, [this subunit] [hu.MAP3]
[this subunit], DPEP2, DPEP3 [hu.MAP2]
HS6ST1, POMGNT2, [this subunit] [hu.MAP3]

Subunit: LRFN3